# GRIA2
Organism: Canis lupus familiaris

Ligands in cell-cell communication lists:
PRRT1: listed by ConnectomeDB2025; inferred from the human pair; PMID 34408636